Pathway: Mismatch repair - Paenibacillus donghaensis
KEGG pathway pdh03430
Organism: Paenibacillus donghaensis (Prokaryotes > Bacteria > Bacilli > Paenibacillus)
Derived from the reference map by orthology, which does not show that the pathway is active here.
Class: Genetic Information Processing > Replication and repair

DNA mismatch repair (MMR) is a highly conserved biological pathway that plays a key role in maintaining genomic stability. MMR corrects DNA mismatches generated during DNA replication, thereby preventing mutations from becoming permanent in dividing cells. MMR also suppresses homologous recombination and was recently shown to play a role in DNA damage signaling. Defects in MMR are associated with genome-wide instability, predisposition to certain types of cancer including HNPCC, resistance to certain chemotherapeutic agents, and abnormalities in meiosis and sterility in mammalian systems. The Escherichia coli MMR pathway has been extensively studied and is well characterized. In E. coli, the mismatch-activated MutS-MutL-ATP complex licenses MutH to incise the nearest unmethylated GATC sequence. UvrD and an exonuclease generate a gap. This gap is filled by pol III and DNA ligase. The GATC sites are then methylated by Dam. Several human MMR proteins have been identified based on their homology to E. coli MMR proteins. These include human homologs of MutS and MutL. Although E. coli MutS and MutL proteins are homodimers, human MutS and MutL homologs are heterodimers. The role of hemimethylated dGATC sites as a signal for strand discrimination is not conserved from E. coli to human. Human MMR is presumed to be nick-directed in vivo, and is thought to discriminate daughter and template strands using a strand-specific nick.

Genes:
* B9T62_15220: DNA mismatch repair protein MutS [K03555]
* B9T62_03785: endonuclease MutS2 [K07456]
* B9T62_32015: DNA mismatch repair protein MutS [K07456]
* B9T62_15215: DNA mismatch repair protein MutL [K03572]
* B9T62_19200: DNA helicase UvrD [K03657; EC 5.6.2.4]
* B9T62_24620: DNA helicase UvrD [K03657; EC 5.6.2.4]
* B9T62_08310: helicase [K03657; EC 5.6.2.4]
* pcrA (B9T62_28930): DNA helicase PcrA [K03657; EC 5.6.2.4]
* B9T62_33675: DNA helicase UvrD [K03657; EC 5.6.2.4]
* B9T62_10030: helicase [K03657; EC 5.6.2.4]
* B9T62_22850: DNA helicase [K03657; EC 5.6.2.4]
* B9T62_21340: exodeoxyribonuclease VII large subunit [K03601; EC 3.1.11.6]
* xseB (B9T62_21335): exodeoxyribonuclease VII small subunit [K03602; EC 3.1.11.6]
* B9T62_18495: hypothetical protein [K07462; EC 3.1.-.-]
* recJ (B9T62_24675): single-stranded-DNA-specific exonuclease RecJ [K07462; EC 3.1.-.-]
* B9T62_32025: single-stranded DNA-binding protein [K03111]
* B9T62_18290: hypothetical protein [K02337; EC 2.7.7.7]
* B9T62_05480: DNA polymerase III subunit alpha [K02337; EC 2.7.7.7]
* polC (B9T62_16395): PolC-type DNA polymerase III [K03763; EC 2.7.7.7]
* B9T62_32135: DNA polymerase III subunit beta [K02338; EC 2.7.7.7]
* dnaN (B9T62_08995): DNA polymerase III subunit beta [K02338; EC 2.7.7.7]
* B9T62_32710: DNA polymerase III subunit gamma/tau [K02343; EC 2.7.7.7]
* B9T62_24355: DNA polymerase III subunit delta [K02340; EC 2.7.7.7]
* holB (B9T62_32225): DNA polymerase III subunit delta' [K02341; EC 2.7.7.7]
* B9T62_07580: DNA polymerase III subunit epsilon [K02342; EC 2.7.7.7]
* B9T62_02085: DNA polymerase III subunit epsilon [K02342; EC 2.7.7.7]
* B9T62_28925: DNA ligase (NAD(+)) LigA [K01972; EC 6.5.1.2]
* B9T62_36305: hypothetical protein [K06223; EC 2.1.1.72]
* B9T62_35765: hypothetical protein [K06223; EC 2.1.1.72]
* B9T62_15055: DNA methyltransferase [K06223; EC 2.1.1.72]
